A KEGG organism pathway
Organism: Buchananella felis (Prokaryotes > Bacteria > Actinomycetota > Buchananella)
Genes are placed on KEGG's reference pathway by orthology. The organism may not use every step.
Only part of this genome's gene assignments is listed here.

Reaction sequence 1
1) beta-D-Glucose 6-phosphate => D-Glucono-1,5-lactone 6-phosphate. beta-D-Glucose 6-phosphate + NADP+ <=> D-Glucono-1,5-lactone 6-phosphate + NADPH + H+ (R02736, EC 1.1.1.363, 1.1.1.49). Catalysed by glucose-6-phosphate 1-dehydrogenase: zwf (ABYF36_09030). Alternatively: beta-D-Glucose 6-phosphate + NAD+ <=> D-Glucono-1,5-lactone 6-phosphate + NADH + H+ (R10907, EC 1.1.1.363). Catalysed by glucose-6-phosphate 1-dehydrogenase: zwf.
2) D-Glucono-1,5-lactone 6-phosphate => 6-Phospho-D-gluconate. D-Glucono-1,5-lactone 6-phosphate + H2O <=> 6-Phospho-D-gluconate (R02035, EC 3.1.1.31). Catalysed by 6-phosphogluconolactonase: pgl (ABYF36_09040).
3) 6-Phospho-D-gluconate => D-Ribulose 5-phosphate. 6-Phospho-D-gluconate + NADP+ <=> D-Ribulose 5-phosphate + CO2 + NADPH + H+ (R01528, EC 1.1.1.44). Catalysed by 6-phosphogluconate dehydrogenase: gndA (ABYF36_03755). Alternatively: 6-Phospho-D-gluconate + NAD+ <=> D-Ribulose 5-phosphate + CO2 + NADH + H+ (R10221, EC 1.1.1.343). Catalysed by 6-phosphogluconate dehydrogenase: gndA.

Reaction sequence 2 (genes listed for only part of it)
1) beta-D-Glucose 6-phosphate => D-Glucono-1,5-lactone 6-phosphate. Reaction R02736 (zwf), as in step 1 of reaction sequence 1. Alternatively: Reaction R10907 (zwf), as in step 1 of reaction sequence 1.
2) D-Glucono-1,5-lactone 6-phosphate => 6-Phospho-D-gluconate. Reaction R02035 (pgl), as in step 2 of reaction sequence 1.
3) 6-Phospho-D-gluconate => D-Ribulose 5-phosphate. Reaction R01528 (gndA), as in step 3 of reaction sequence 1. Alternatively: Reaction R10221 (gndA), as in step 3 of reaction sequence 1.
4) D-Ribulose 5-phosphate <=> D-Xylulose 5-phosphate (R01529, EC 5.1.3.1). Catalysed by ribulose-phosphate 3-epimerase: rpe (ABYF36_08745).
5) From the product of step 3: D-Ribulose 5-phosphate <=> D-Ribose 5-phosphate. Reaction R01056.
6) D-Ribose 5-phosphate + D-Xylulose 5-phosphate <=> Sedoheptulose 7-phosphate + D-Glyceraldehyde 3-phosphate. Sedoheptulose 7-phosphate + D-Glyceraldehyde 3-phosphate <=> D-Ribose 5-phosphate + D-Xylulose 5-phosphate (R01641, EC 2.2.1.1). Catalysed by transketolase: tkt (ABYF36_09020).
7) Sedoheptulose 7-phosphate + D-Glyceraldehyde 3-phosphate <=> D-Erythrose 4-phosphate + D-Fructose 6-phosphate. Reaction R08575.
8) D-Erythrose 4-phosphate + D-Xylulose 5-phosphate <=> D-Fructose 6-phosphate + D-Glyceraldehyde 3-phosphate. D-Fructose 6-phosphate + D-Glyceraldehyde 3-phosphate <=> D-Erythrose 4-phosphate + D-Xylulose 5-phosphate (R01067, EC 2.2.1.1). Catalysed by transketolase: tkt.
9) D-Fructose 6-phosphate <=> alpha-D-Glucose 6-phosphate. Reaction R13199.
10) alpha-D-Glucose 6-phosphate <=> beta-D-Glucose 6-phosphate. Reaction R02739.

Further reactions
D-Fructose 6-phosphate => D-Fructose 1,6-bisphosphate. ATP + D-Fructose 6-phosphate <=> ADP + D-Fructose 1,6-bisphosphate (R00756, EC 2.7.1.11). Catalysed by ATP-dependent phosphofructokinase / diphosphate-dependent phosphofructokinase: ABYF36_02585.
D-Fructose 6-phosphate <=> D-Fructose 1,6-bisphosphate. Diphosphate + D-Fructose 6-phosphate <=> Orthophosphate + D-Fructose 1,6-bisphosphate (R00764, EC 2.7.1.90). Catalysed by ATP-dependent phosphofructokinase / diphosphate-dependent phosphofructokinase: ABYF36_02585.
alpha-D-Ribose 1-phosphate <=> D-Ribose 5-phosphate (R01057, EC 5.4.2.2). Catalysed by phosphoglucomutase: pgm (ABYF36_04850).
2-Deoxy-D-ribose 5-phosphate <=> D-Glyceraldehyde 3-phosphate. 2-Deoxy-D-ribose 5-phosphate <=> D-Glyceraldehyde 3-phosphate + Acetaldehyde (R01066, EC 4.1.2.4). Catalysed by deoxyribose-phosphate aldolase: deoC (ABYF36_06505).

This pathway is Pentose phosphate pathway - Buchananella felis.
KEGG pathway bfy00030
Class: Metabolism > Carbohydrate metabolism

Modules complete in this genome
Pentose phosphate pathway, oxidative phase, glucose-6P => ribulose-5P (M00006)
